methylhalides biosynthesis (plants)

Organism: Micromonas pusilla CCMP1545
Source: MpusillaCyc enzyme list, placed on PMN pathways by enzyme name (computationally predicted pathway/genome database)

Steps:
1. S-adenosyl-L-methionine + chloride => S-adenosyl-L-homocysteine + methyl chloride (EC 2.1.1.165; RXN-11267)
   no enzyme is linked to this step in the database
2. S-adenosyl-L-methionine + iodide => S-adenosyl-L-homocysteine + methyl iodide (EC 2.1.1.165; RXN-11241)
   enzyme: halide ion methyltransferase, encoded by E_GW1.12.632.1
3. S-adenosyl-L-methionine + bromide => S-adenosyl-L-homocysteine + methyl bromide (EC 2.1.1.165; RXN-11268)
   no enzyme is linked to this step in the database
   follows step 1

Genes (1): E_GW1.12.632.1

Identifier: PWY-6730
Synonyms: biogenesis of methylhalides (plants)
Pathway class: Other Biosynthesis
Evidence in the reference record: computational

Summary (from the reference record of this pathway):
In recent years the destruction of the ozone layer due to the action of halogen radicals and its negative effects on earth has occupied scientific and popular imagination. Methyl halides from biogenic emissions are the main transporters of halogen radicals from the atmosphere to stratosphere. Of the halides, methyl chloride is the most abundant and is released from specific fungi and plants and by the burning of biomass. methyl bromide, which was extensively used as a soil fumigant and is known to strongly deplete stratospheric ozone, has been prohibited in recent times, but is produced by some marine organisms. methyl iodide has lesser half life that methyl chloride and methyl bromide but is known to affect the formation of marine aerosol formation and cloud condensation nuclei [PMID 10508052]. The anthropogenic, marine and terrestrial biogenic sources of halides are known [PMID 11791711, 10508052], but the mechanisms of biosynthesis are poorly understood. The enzymes involved are halide ion methyltransferase (HMT) and halide/thiol methyltransferase (HTMT). Several flowering plant families are involved in the formation of methyl halides [PMID 2371563, 7721844].
